Organism: Paucihalobacter ruber. Proteins placed by automatic annotation (unreviewed entries).

Sub-pathway: protoheme from protoporphyrin-IX
Step 1 of 1: protoporphyrin ferrochelatase (EC 4.98.1.1); coproporphyrin ferrochelatase (EC 4.99.1.9). Genes: hemH (FJ651_05715, A0A506PMC8)
  heme b + 2 H(+) = protoporphyrin IX + Fe(2+) [RHEA:22584]
  Fe-coproporphyrin III + 2 H(+) = coproporphyrin III + Fe(2+) [RHEA:49572]

Pathway: protoheme biosynthesis (porphyrin-containing compound metabolism) in Paucihalobacter ruber.
